Glycerophospholipid metabolism in Pseudothermotoga thermarum DSM 5069
Subsystem of EMBL GEMs Pseudothermotoga thermarum DSM 5069, a genome-scale metabolic model of Pseudothermotoga thermarum DSM 5069. It holds 87 reactions and 11 genes.
The model file names no subsystems; reactions are grouped by the subsystem or pathway that their identifiers have in BiGG, VMH, KEGG or MetaCyc, so a group may be only a fragment of its pathway.

reaction | equation | compartment | EC | gene rule | PMID
ACPPAT120: Acyl-(acyl carrier protein):phosphate acyltransferase (C12:0) | Dodecanoyl-ACP (n-C12:0ACP) + H+ + Phosphate → Acyl carrier protein + Dodecanoly-phosphate (n-C12:0) | cytosol | - | WP_013931364.1 | -
APG3PAT120: Acyl-phosphate:glycerol-3-phosphate acyltransferase (C12:0) | Dodecanoly-phosphate (n-C12:0) + Glycerol 3-phosphate → 1-dodecanoyl-sn-glycerol 3-phosphate + H+ + Phosphate | cytosol | - | WP_013931641.1 | -
AGPAT120: 1-tetradecanoyl-sn-glycerol 3-phosphate O-acyltransferase (n-C12:0) | 1-dodecanoyl-sn-glycerol 3-phosphate + Dodecanoyl-ACP (n-C12:0ACP) → Acyl carrier protein + 1,2-didodecanoyl-sn-glycerol 3-phosphate | cytosol | 2.3.1.51 | - | -
DASYN120: CDP-diacylglycerol synthetase (n-C12:0) | CTP + H+ + 1,2-didodecanoyl-sn-glycerol 3-phosphate → CDP-1,2-didodecanoylglycerol + Diphosphate | cytosol | 2.7.7.41 | WP_013932237.1 | -
PSSA120: Phosphatidylserine syntase (n-C12:0) | CDP-1,2-didodecanoylglycerol + L-Serine → CMP + H+ + Phosphatidylserine (didodecanoyl, n-C12:0) | cytosol | 2.7.8.8 | - | -
PSD120: Phosphatidylserine decarboxylase (n-C12:0) | H+ + Phosphatidylserine (didodecanoyl, n-C12:0) → CO2 + Phosphatidylethanolamine (didodecanoyl, n-C12:0) | cytosol | 4.1.1.65 | - | -
PAPA120: Phosphatidate phosphatase (n-C12:0) | H2O + 1,2-didodecanoyl-sn-glycerol 3-phosphate → 1,2-Diacyl-sn-glycerol (didodecanoyl, n-C12:0) + Phosphate | cytosol | - | - | -
DAGK120: Diacylglycerol kinase (n-C12:0) | 1,2-Diacyl-sn-glycerol (didodecanoyl, n-C12:0) + ATP → ADP + H+ + 1,2-didodecanoyl-sn-glycerol 3-phosphate | cytosol | - | WP_013932231.1 | -
ACPPAT140: Acyl-(acyl carrier protein):phosphate acyltransferase (C14:0) | H+ + Myristoyl-ACP (n-C14:0ACP) + Phosphate → Acyl carrier protein + Tetradecanoyl-phosphate (n-C14:0) | cytosol | - | WP_013931364.1 | -
APG3PAT140: Acyl-phosphate:glycerol-3-phosphate acyltransferase (C14:0) | Glycerol 3-phosphate + Tetradecanoyl-phosphate (n-C14:0) → 1-tetradecanoyl-sn-glycerol 3-phosphate + H+ + Phosphate | cytosol | - | WP_013931641.1 | -
AGPAT140: 1-tetradecanoyl-sn-glycerol 3-phosphate O-acyltransferase (n-C14:0) | 1-tetradecanoyl-sn-glycerol 3-phosphate + Myristoyl-ACP (n-C14:0ACP) → Acyl carrier protein + 1,2-ditetradecanoyl-sn-glycerol 3-phosphate | cytosol | 2.3.1.51 | - | -
DASYN140: CDP-diacylglycerol synthetase (n-C14:0) | CTP + H+ + 1,2-ditetradecanoyl-sn-glycerol 3-phosphate → CDP-1,2-ditetradecanoylglycerol + Diphosphate | cytosol | 2.7.7.41 | WP_013932237.1 | -
PSSA140: Phosphatidylserine syntase (n-C14:0) | CDP-1,2-ditetradecanoylglycerol + L-Serine → CMP + H+ + Phosphatidylserine (ditetradecanoyl, n-C14:0) | cytosol | - | - | -
PSD140: Phosphatidylserine decarboxylase (n-C14:0) | H+ + Phosphatidylserine (ditetradecanoyl, n-C14:0) → CO2 + Phosphatidylethanolamine (ditetradecanoyl, n-C14:0) | cytosol | - | - | -
PAPA140: Phosphatidate phosphatase (n-C14:0) | H2O + 1,2-ditetradecanoyl-sn-glycerol 3-phosphate → 1,2-Diacyl-sn-glycerol (ditetradecanoyl, n-C14:0) + Phosphate | cytosol | - | - | -
DAGK140: Diacylglycerol kinase (n-C14:0) | 1,2-Diacyl-sn-glycerol (ditetradecanoyl, n-C14:0) + ATP → ADP + H+ + 1,2-ditetradecanoyl-sn-glycerol 3-phosphate | cytosol | - | WP_013932231.1 | -
ACPPAT141: Acyl-(acyl carrier protein):phosphate acyltransferase (C14:1) | H+ + Phosphate + Cis-tetradec-7-enoyl-[acyl-carrier protein] (n-C14:1) → Acyl carrier protein + Tetradecanoyl-phosphate (n-C14:1) | cytosol | - | WP_013931364.1 | -
APH141: Acylphosphatase (C14:1) | H2O + Tetradecanoyl-phosphate (n-C14:1) → 2 H+ + Phosphate + Tetradecenoate (n-C14:1) | cytosol | - | - | -
2AGPEAT141: 2-acyl-glycerophospho-ethanolamine acyltransferase (n-C14:1) | 2-Acyl-sn-glycero-3-phosphoethanolamine (n-C14:1) + ATP + Tetradecenoate (n-C14:1) → AMP + Phosphatidylethanolamine (ditetradec-7-enoyl, n-C14:1) + Diphosphate | cytosol | - | - | -
ACPPAT160: Acyl-(acyl carrier protein):phosphate acyltransferase (C16:0) | H+ + Palmitoyl-ACP (n-C16:0ACP) + Phosphate → Acyl carrier protein + Hexadecanoyl-phosphate (n-C16:0) | cytosol | - | WP_013931364.1 | -
APG3PAT160: Acyl-phosphate:glycerol-3-phosphate acyltransferase (C16:0) | Glycerol 3-phosphate + Hexadecanoyl-phosphate (n-C16:0) → 1-hexadecanoyl-sn-glycerol 3-phosphate + H+ + Phosphate | cytosol | - | WP_013931641.1 | -
AGPAT160: 1-hexadecanoyl-sn-glycerol 3-phosphate O-acyltransferase (n-C16:0) | 1-hexadecanoyl-sn-glycerol 3-phosphate + Palmitoyl-ACP (n-C16:0ACP) → Acyl carrier protein + 1,2-dihexadecanoyl-sn-glycerol 3-phosphate | cytosol | 2.3.1.51 | WP_013933000.1 | -
DASYN160: CDP-diacylglycerol synthetase (n-C16:0) | CTP + H+ + 1,2-dihexadecanoyl-sn-glycerol 3-phosphate → CDP-1,2-dihexadecanoylglycerol + Diphosphate | cytosol | 2.7.7.41 | WP_013932237.1 or WP_013933035.1 | -
CDPPT160 | CDP-1,2-dihexadecanoylglycerol + Myo-Inositol → CMP + H+ + Phosphatidyl 1D myo inositol | cytosol | - | - | -
PGSA160: Phosphatidylglycerol synthase (n-C16:0) | CDP-1,2-dihexadecanoylglycerol + Glycerol 3-phosphate → CMP + H+ + Phosphatidylglycerophosphate (dihexadecanoyl, n-C16:0) | cytosol | 2.7.8.5 | WP_013933251.1 | -
PGPP160: Phosphatidylglycerol phosphate phosphatase (n-C16:0) | H2O + Phosphatidylglycerophosphate (dihexadecanoyl, n-C16:0) → Phosphatidylglycerol (dihexadecanoyl, n-C16:0) + Phosphate | cytosol | 3.1.3.27 | - | -
ACPPAT161: Acyl-(acyl carrier protein):phosphate acyltransferase (C16:1) | H+ + Cis-hexadec-9-enoyl-[acyl-carrier protein] (n-C16:1) + Phosphate → Acyl carrier protein + Hexadecanoyl-phosphate (n-C16:1) | cytosol | - | WP_013931364.1 | -
APG3PAT161: Acyl-phosphate:glycerol-3-phosphate acyltransferase (C16:1) | Glycerol 3-phosphate + Hexadecanoyl-phosphate (n-C16:1) → 1-hexadec-9-enoyl-sn-glycerol 3-phosphate + H+ + Phosphate | cytosol | - | WP_013931641.1 | -
AGPAT161: 1-hexadec-7-enoyl-sn-glycerol 3-phosphate O-acyltransferase (n-C16:1) | 1-hexadec-9-enoyl-sn-glycerol 3-phosphate + Cis-hexadec-9-enoyl-[acyl-carrier protein] (n-C16:1) → Acyl carrier protein + 1,2-dihexadec-9-enoyl-sn-glycerol 3-phosphate | cytosol | 2.3.1.51 | - | -
ACPPAT180: Acyl-(acyl carrier protein):phosphate acyltransferase (C18:0) | H+ + Octadecanoyl-ACP (n-C18:0ACP) + Phosphate → Acyl carrier protein + Octadecanoyl-phosphate (n-C18:0) | cytosol | - | WP_013931364.1 | -
APG3PAT180: Acyl-phosphate:glycerol-3-phosphate acyltransferase (C18:0) | Glycerol 3-phosphate + Octadecanoyl-phosphate (n-C18:0) → 1-octadecanoyl-sn-glycerol 3-phosphate + H+ + Phosphate | cytosol | - | WP_013931641.1 | -
AGPAT180: 1-octadecanoyl-sn-glycerol 3-phosphate O-acyltransferase (n-C18:0) | 1-octadecanoyl-sn-glycerol 3-phosphate + Octadecanoyl-ACP (n-C18:0ACP) → Acyl carrier protein + 1,2-dioctadecanoyl-sn-glycerol 3-phosphate | cytosol | 2.3.1.51 | - | -
DASYN180: CDP-diacylglycerol synthetase (n-C18:0) | CTP + H+ + 1,2-dioctadecanoyl-sn-glycerol 3-phosphate → CDP-1,2-dioctadecanoylglycerol + Diphosphate | cytosol | 2.7.7.41 | WP_013932237.1 | -
PSSA180: Phosphatidylserine syntase (n-C18:0) | CDP-1,2-dioctadecanoylglycerol + L-Serine → CMP + H+ + Phosphatidylserine (dioctadecanoyl, n-C18:0) | cytosol | 2.7.8.8 | - | -
PSD180: Phosphatidylserine decarboxylase (n-C18:0) | H+ + Phosphatidylserine (dioctadecanoyl, n-C18:0) → CO2 + Phosphatidylethanolamine (dioctadecanoyl, n-C18:0) | cytosol | 4.1.1.65 | - | -
PAPA180: Phosphatidate phosphatase (n-C18:0) | H2O + 1,2-dioctadecanoyl-sn-glycerol 3-phosphate → 1,2-Diacyl-sn-glycerol (dioctadecanoyl, n-C18:0) + Phosphate | cytosol | - | - | -
DAGK180: Diacylglycerol kinase (n-C18:0) | 1,2-Diacyl-sn-glycerol (dioctadecanoyl, n-C18:0) + ATP → ADP + H+ + 1,2-dioctadecanoyl-sn-glycerol 3-phosphate | cytosol | - | WP_013932231.1 | -
ACPPAT181: Acyl-(acyl carrier protein):phosphate acyltransferase (C18:1) | H+ + Cis-octadec-11-enoyl-[acyl-carrier protein] (n-C18:1) + Phosphate → Acyl carrier protein + Octadecanoyl-phosphate (n-C18:1) | cytosol | - | WP_013931364.1 | -
APG3PAT181: Acyl-phosphate:glycerol-3-phosphate acyltransferase (C18:1) | Glycerol 3-phosphate + Octadecanoyl-phosphate (n-C18:1) → 1-octadec-11-enoyl-sn-glycerol 3-phosphate + H+ + Phosphate | cytosol | - | WP_013931641.1 | -
AGPAT181: 1-octadec-7-enoyl-sn-glycerol 3-phosphate O-acyltransferase (n-C18:1) | 1-octadec-11-enoyl-sn-glycerol 3-phosphate + Cis-octadec-11-enoyl-[acyl-carrier protein] (n-C18:1) → Acyl carrier protein + 1,2-dioctadec-11-enoyl-sn-glycerol 3-phosphate | cytosol | 2.3.1.51 | - | -
DASYN181: CDP-diacylglycerol synthetase (n-C18:1) | CTP + H+ + 1,2-dioctadec-11-enoyl-sn-glycerol 3-phosphate → CDP-1,2-dioctadec-11-enoylglycerol + Diphosphate | cytosol | 2.7.7.41 | WP_013932237.1 | -
PSSA181: Phosphatidylserine syntase (n-C18:1) | CDP-1,2-dioctadec-11-enoylglycerol + L-Serine → CMP + H+ + Phosphatidylserine (dioctadec-11-enoyl, n-C18:1) | cytosol | 2.7.8.8 | - | -
PSD181: Phosphatidylserine decarboxylase (n-C18:1) | H+ + Phosphatidylserine (dioctadec-11-enoyl, n-C18:1) → CO2 + Phosphatidylethanolamine (dioctadec-11-enoyl, n-C18:1) | cytosol | 4.1.1.65 | - | -
PAPA181: Phosphatidate phosphatase (n-C18:1) | H2O + 1,2-dioctadec-11-enoyl-sn-glycerol 3-phosphate → 1,2-Diacyl-sn-glycerol (dioctadec-11-enoyl, n-C18:1) + Phosphate | cytosol | - | - | -
DAGK181: Diacylglycerol kinase (n-C18:1) | 1,2-Diacyl-sn-glycerol (dioctadec-11-enoyl, n-C18:1) + ATP → ADP + H+ + 1,2-dioctadec-11-enoyl-sn-glycerol 3-phosphate | cytosol | - | WP_013932231.1 | -
ALR4x: Aldose reductase (acetol) | Acetol + H+ + NADH → (R)-Propane-1,2-diol + NAD+ | cytosol | - | - | -
DAGK160: Diacylglycerol kinase (n-C16:0) | 1,2-Diacyl-sn-glycerol (dihexadecanoyl, n-C16:0) + ATP → ADP + H+ + 1,2-dihexadecanoyl-sn-glycerol 3-phosphate | cytosol | 2.7.1.107 | WP_013932231.1 | -
GPDDA1: Glycerophosphodiester phosphodiesterase (Glycerophosphocholine) | Sn-Glycero-3-phosphocholine + H2O → Choline + Glycerol 3-phosphate + H+ | cytosol | 3.1.4.46 | WP_013931687.1 | -
G3PAT120: Glycerol-3-phosphate acyltransferase (C12:0) | Dodecanoyl-ACP (n-C12:0ACP) + Glycerol 3-phosphate → 1-dodecanoyl-sn-glycerol 3-phosphate + Acyl carrier protein | cytosol | 2.3.1.15 | WP_013931364.1 | -
G3PAT140: Glycerol-3-phosphate acyltransferase (C14:0) | Glycerol 3-phosphate + Myristoyl-ACP (n-C14:0ACP) → 1-tetradecanoyl-sn-glycerol 3-phosphate + Acyl carrier protein | cytosol | 2.3.1.15 | WP_013931364.1 | -
G3PAT160: Glycerol-3-phosphate acyltransferase (C16:0) | Glycerol 3-phosphate + Palmitoyl-ACP (n-C16:0ACP) → 1-hexadecanoyl-sn-glycerol 3-phosphate + Acyl carrier protein | cytosol | 2.3.1.15 | WP_013931364.1 | -
G3PAT161: Glycerol-3-phosphate acyltransferase (C16:1) | Glycerol 3-phosphate + Cis-hexadec-9-enoyl-[acyl-carrier protein] (n-C16:1) → 1-hexadec-9-enoyl-sn-glycerol 3-phosphate + Acyl carrier protein | cytosol | 2.3.1.15 | WP_013931364.1 | -
G3PAT180: Glycerol-3-phosphate acyltransferase (C18:0) | Glycerol 3-phosphate + Octadecanoyl-ACP (n-C18:0ACP) → 1-octadecanoyl-sn-glycerol 3-phosphate + Acyl carrier protein | cytosol | 2.3.1.15 | WP_013931364.1 | -
G3PAT181: Glycerol-3-phosphate acyltransferase (C18:1) | Glycerol 3-phosphate + Cis-octadec-11-enoyl-[acyl-carrier protein] (n-C18:1) → 1-octadec-11-enoyl-sn-glycerol 3-phosphate + Acyl carrier protein | cytosol | 2.3.1.15 | WP_013931364.1 | -
G3PD1: Glycerol-3-phosphate dehydrogenase (NAD) | Glycerol 3-phosphate + NAD+ ⇌ Dihydroxyacetone phosphate + H+ + NADH | cytosol | 1.1.1.94 | WP_013931334.1 or WP_013932292.1 | -
LPLIPAL2A120: Lysophospholipase L2 (2-acylglycerophosphotidate, n-C12:0) | 2-dodecanoyl-sn-glycerol 3-phosphate + H2O → Dodecanoate (n-C12:0) + Glycerol 3-phosphate + 2 H+ | cytosol | 3.1.1.5 | - | -
LPLIPAL2A160: Lysophospholipase L2 (2-acylglycerophosphotidate, n-C16:0) | 2-hexadecanoyl-sn-glycerol 3-phosphate + H2O → Glycerol 3-phosphate + 2 H+ + Hexadecanoate (n-C16:0) | cytosol | 3.1.1.5 | - | -
2AGPEAT160: 2-acyl-glycerophospho-ethanolamine acyltransferase (n-C16:0) | 2-Acyl-sn-glycero-3-phosphoethanolamine (n-C16:0) + ATP + Hexadecanoate (n-C16:0) → AMP + Phosphatidylethanolamine (dihexadecanoyl, n-C16:0) + Diphosphate | cytosol | 2.3.1.40 | - | -
LPLIPAL2A161: Lysophospholipase L2 (2-acylglycerophosphotidate, n-C16:1) | 2-hexadec-9-enoyl-sn-glycerol 3-phosphate + H2O → Glycerol 3-phosphate + 2 H+ + Hexadecenoate (n-C16:1) | cytosol | - | - | -
LPLIPAL2A180: Lysophospholipase L2 (2-acylglycerophosphotidate, n-C18:0) | 2-octadecanoyl-sn-glycerol 3-phosphate + H2O → Glycerol 3-phosphate + 2 H+ + Octadecanoate (n-C18:0) | cytosol | 3.1.1.5 | - | -
2AGPGAT180: 2-acyl-glycerophospho-glycerol acyltransferase (n-C18:0) | 2-Acyl-sn-glycero-3-phosphoglycerol (n-C18:0) + ATP + Octadecanoate (n-C18:0) → AMP + Phosphatidylglycerol (dioctadecanoyl, n-C18:0) + Diphosphate | cytosol | - | - | -
LPLIPAL2A181: Lysophospholipase L2 (2-acylglycerophosphotidate, n-C18:1) | 2-octadec-11-enoyl-sn-glycerol 3-phosphate + H2O → Glycerol 3-phosphate + 2 H+ + Octadecenoate (n-C18:1) | cytosol | - | - | -
LPLIPAL2E120: Lysophospholipase L2 (2-acylglycerophosphoethanolamine, n-C12:0) | 2-Acyl-sn-glycero-3-phosphoethanolamine (n-C12:0) + H2O → Dodecanoate (n-C12:0) + Sn-Glycero-3-phosphoethanolamine + H+ | cytosol | - | - | -
GPDDA2: Glycerophosphodiester phosphodiesterase (Glycerophosphoethanolamine) | Sn-Glycero-3-phosphoethanolamine + H2O → Ethanolamine + Glycerol 3-phosphate + H+ | cytosol | 3.1.4.46 | WP_013931687.1 | -
LPLIPAL2E180: Lysophospholipase L2 (2-acylglycerophosphoethanolamine, n-C18:0) | 2-Acyl-sn-glycero-3-phosphoethanolamine (n-C18:0) + H2O → Sn-Glycero-3-phosphoethanolamine + H+ + Octadecanoate (n-C18:0) | cytosol | 3.1.1.5 | WP_013932234.1 | -
LPLIPAL2E181: Lysophospholipase L2 (2-acylglycerophosphoethanolamine, n-C18:1) | 2-Acyl-sn-glycero-3-phosphoethanolamine (n-C18:1) + H2O → Sn-Glycero-3-phosphoethanolamine + H+ + Octadecenoate (n-C18:1) | cytosol | - | - | -
PGPP160pp: Phosphatidylglycerol phosphate phosphatase (periplasm, n-C16:0) | H2O + Phosphatidylglycerophosphate (dihexadecanoyl, n-C16:0) → Phosphatidylglycerol (dihexadecanoyl, n-C16:0) + Phosphate | periplasm | 3.1.3.27 | - | -
CLPNS160pp: Cardiolipin synthase (periplasmic, n-C16:0) | 2 Phosphatidylglycerol (dihexadecanoyl, n-C16:0) ⇌ Cardiolipin (tetrahexadecanoyl, n-C16:0) + Glycerol | periplasm | - | - | -
CLPNH160pp: Cardiolipin hydrolase (periplasm, n-C16:0) | Cardiolipin (tetrahexadecanoyl, n-C16:0) + H2O → H+ + 1,2-dihexadecanoyl-sn-glycerol 3-phosphate + Phosphatidylglycerol (dihexadecanoyl, n-C16:0) | periplasm | - | - | -
PAPA160pp: Phosphatidate phosphatase (periplasmic, n-C16:0) | H2O + 1,2-dihexadecanoyl-sn-glycerol 3-phosphate → 1,2-Diacyl-sn-glycerol (dihexadecanoyl, n-C16:0) + Phosphate | periplasm | 3.1.3.4 | - | -
PLIPA1A160pp: Phospholipase A1 (phosphatidate, n-C16:0) (periplasm) | H2O + 1,2-dihexadecanoyl-sn-glycerol 3-phosphate → 2-hexadecanoyl-sn-glycerol 3-phosphate + Hexadecanoate (n-C16:0) | periplasm | 3.1.1.32 | - | -
PLIPA1A120pp: Phospholipase A1 (phosphatidate, n-C12:0) (periplasm) | H2O + 1,2-didodecanoyl-sn-glycerol 3-phosphate → 2-dodecanoyl-sn-glycerol 3-phosphate + Dodecanoate (n-C12:0) | periplasm | 3.1.1.32 | - | -
PLIPA1A161pp: Phospholipase A1 (phosphatidate, n-C16:1) (periplasm) | H2O + 1,2-dihexadec-9-enoyl-sn-glycerol 3-phosphate → 2-hexadec-9-enoyl-sn-glycerol 3-phosphate + Hexadecenoate (n-C16:1) | periplasm | - | - | -
PLIPA1A180pp: Phospholipase A1 (phosphatidate, n-C18:0) (periplasm) | H2O + 1,2-dioctadecanoyl-sn-glycerol 3-phosphate → 2-octadecanoyl-sn-glycerol 3-phosphate + Octadecanoate (n-C18:0) | periplasm | 3.1.1.32 | - | -
PLIPA1A181pp: Phospholipase A1 (phosphatidate, n-C18:1) (periplasm) | H2O + 1,2-dioctadec-11-enoyl-sn-glycerol 3-phosphate → 2-octadec-11-enoyl-sn-glycerol 3-phosphate + Octadecenoate (n-C18:1) | periplasm | - | - | -
PLIPA1E120pp: Phospholipase A1 (phosphatidylethanolamine, n-C12:0) (periplasm) | H2O + Phosphatidylethanolamine (didodecanoyl, n-C12:0) → 2-Acyl-sn-glycero-3-phosphoethanolamine (n-C12:0) + Dodecanoate (n-C12:0) + H+ | periplasm | - | - | -
PLIPA1E141pp: Phospholipase A1 (phosphatidylethanolamine, n-C14:1) (periplasm) | H2O + Phosphatidylethanolamine (ditetradec-7-enoyl, n-C14:1) → 2-Acyl-sn-glycero-3-phosphoethanolamine (n-C14:1) + H+ + Tetradecenoate (n-C14:1) | periplasm | - | - | -
PLIPA1E160pp: Phospholipase A1 (phosphatidylethanolamine, n-C16:0) (periplasm) | H2O + Phosphatidylethanolamine (dihexadecanoyl, n-C16:0) → 2-Acyl-sn-glycero-3-phosphoethanolamine (n-C16:0) + H+ + Hexadecanoate (n-C16:0) | periplasm | 3.1.1.32 | - | -
PLIPA1E180pp: Phospholipase A1 (phosphatidylethanolamine, n-C18:0) (periplasm) | H2O + Phosphatidylethanolamine (dioctadecanoyl, n-C18:0) → 2-Acyl-sn-glycero-3-phosphoethanolamine (n-C18:0) + H+ + Octadecanoate (n-C18:0) | periplasm | 3.1.1.32 | - | -
PLIPA1E181pp: Phospholipase A1 (phosphatidylethanolamine, n-C18:1) (periplasm) | H2O + Phosphatidylethanolamine (dioctadec-11-enoyl, n-C18:1) → 2-Acyl-sn-glycero-3-phosphoethanolamine (n-C18:1) + H+ + Octadecenoate (n-C18:1) | periplasm | - | - | -
PLIPA1G180pp: Phospholipase A1 (phosphatidylglycerol, n-C18:0) (periplasm) | H2O + Phosphatidylglycerol (dioctadecanoyl, n-C18:0) → 2-Acyl-sn-glycero-3-phosphoglycerol (n-C18:0) + H+ + Octadecanoate (n-C18:0) | periplasm | - | - | -
PLIPA2A140pp: Phospholipase A2 (phosphatidate, n-C14:0) (periplasm) | H2O + 1,2-ditetradecanoyl-sn-glycerol 3-phosphate → 1-tetradecanoyl-sn-glycerol 3-phosphate + H+ + Tetradecanoate (n-C14:0) | periplasm | 3.1.1.4 | - | -
LPLIPAL1A140pp: Lysophospholipase L1 (2-acylglycerophosphotidate, n-C14:0) (periplasm) | 1-tetradecanoyl-sn-glycerol 3-phosphate + H2O → Glycerol 3-phosphate + H+ + Tetradecanoate (n-C14:0) | periplasm | 3.1.1.5 | - | -
PLIPA2E140pp: Phospholipase A2 (phosphatidylethanolamine, n-C14:0) (periplasm) | H2O + Phosphatidylethanolamine (ditetradecanoyl, n-C14:0) → 1-Acyl-sn-glycero-3-phosphoethanolamine (n-C14:0) + H+ + Tetradecanoate (n-C14:0) | periplasm | - | - | -
LPLIPAL1E140pp: Lysophospholipase L1 (2-acylglycerophosphoethanolamine, n-C14:0) (periplasm) | 1-Acyl-sn-glycero-3-phosphoethanolamine (n-C14:0) + H2O → Sn-Glycero-3-phosphoethanolamine + H+ + Tetradecanoate (n-C14:0) | periplasm | - | - | -
DAGK141: Diacylglycerol kinase (n-C14:1) | 1,2-Diacyl-sn-glycerol (ditetradec-7-enoyl, n-C14:1) + ATP → ADP + H+ + 1,2-ditetradec-7-enoyl-sn-glycerol 3-phosphate | cytosol | - | WP_013932231.1 | -
PAPA141: Phosphatidate phosphatase (n-C14:1) | H2O + 1,2-ditetradec-7-enoyl-sn-glycerol 3-phosphate → 1,2-Diacyl-sn-glycerol (ditetradec-7-enoyl, n-C14:1) + Phosphate | cytosol | - | - | -